Cysteine and methionine metabolism in unclassified Lachnospiraceae (metagenomic species pangenome msp_1428)
Subsystem of Gut microbiome atlas model msp_1428, a genome-scale metabolic model of unclassified Lachnospiraceae (metagenomic species pangenome msp_1428). It holds 19 reactions.
The model file names no subsystems; reactions are grouped by the subsystem or pathway that their identifiers have in BiGG, VMH, KEGG or MetaCyc, so a group may be only a fragment of its pathway.

1. S-Adenosyl-L-homocysteine homocysteinylribohydrolase, EC 3.2.2.9
   H2O + S-Adenosyl-homocysteine <-> Adenine + S-Ribosylhomocysteine  (cytosol)

2. 5'-Methylthioadenosine:orthophosphate, EC 2.4.2.28
   Phosphate + H+ + 5-Methylthioadenosine <-> Adenine + methylthioribose-1-phosphate  (cytosol)

3. 5-Methylthio-5-deoxy-D-ribose-1-phosphate ketol-isomerase, EC 5.3.1.23
   methylthioribose-1-phosphate <-> methylthioribulose-1-phosphate  (cytosol)

4. S-Methyl-5-thio-D-ribulose-1-phosphate hydro-lyase, EC 4.2.1.109
   methylthioribulose-1-phosphate -> H2O + 2,3-diketo5-methylthio-1-phosphopentane  (cytosol)

5. 2,3-diketo-5-methylthiopentyl-1-phosphate enolase, EC 3.1.3.77
   2,3-diketo5-methylthio-1-phosphopentane <-> H+ + 2-Hydroxy-3-keto-5-methylthiopentenyl-1-phosphate  (cytosol)

6. 2-hydroxy-3-keto-5-methylthiopentenyl-1-phosphate phophatase, EC 3.1.3.77
   H2O + 2-Hydroxy-3-keto-5-methylthiopentenyl-1-phosphate -> Phosphate + H+ + 1,2-dihydroxy-3-keto-5-methylthiopentene  (cytosol)

7. 1,2-dihydroxy-5-(methylthio)pent-1-en-3-one:oxygen oxidoreductase, EC 1.13.11.54
   O2 + 1,2-dihydroxy-3-keto-5-methylthiopentene -> Formate + H+ + 4-methylthio 2-oxobutyrate  (cytosol)

8. 2-keto-4-methylthiobutyrate transamination, EC 2.6.1.5, 2.6.1.57
   L-Glutamate + 4-methylthio 2-oxobutyrate <-> 2-Oxoglutarate + L-Methionine  (cytosol)

9. ATP:L-methione S-adenosyltransferase, EC 2.5.1.6
   H2O + ATP + L-Methionine <-> Phosphate + PPi + S-Adenosyl-L-methionine  (cytosol)

10. S-Adenosyl-L-methionine carboxy-lyase, EC 4.1.1.50
   S-Adenosyl-L-methionine + H+ -> CO2 + S-Adenosylmethioninamine  (cytosol)

11. S-Adenosylmethioninamine:putrescine 3-aminopropyltransferase, EC 2.5.1.16
   Putrescine + S-Adenosylmethioninamine -> H+ + 5-Methylthioadenosine + Spermidine  (cytosol)

12. L-Methionine methanethiol-lyase (deaminating), EC 4.4.1.11
   H2O + L-Methionine <-> NH3 + 2-Oxobutyrate + MTTL  (cytosol)

13. 5-Methyltetrahydrofolate:L-homocysteine S-methyltransferase, EC 2.1.1.13, 2.1.1.14
   5-Methyltetrahydrofolate + Homocysteine -> L-Methionine + Tetrahydrofolate  (cytosol)

14. L-Cystine Lysteine-lyase (deaminating), EC 4.4.1.1, 4.4.1.8
   H2O + L-Cystine <-> NH3 + Pyruvate + Thiocysteine  (cytosol)

15. (R)-2-hydroxyacid:NAD+ oxidoreductase, EC 1.1.1.272
   NADH + H+ + 3-Sulfopyruvate -> NAD + (2R)-3-Sulfolactate  (cytosol)

16. L-cysteate bisulfite-lyase (deaminating), EC 4.4.1.25
   H2O + L-Cysteate -> NH3 + Pyruvate + Sulfite  (cytosol)

17. L-Cysteine L-homocysteine-lyase (deaminating), EC 4.1.99.1, 4.4.1.1, 4.4.1.8
   H2O + L-Cysteine -> NH3 + Pyruvate + H2S  (cytosol)

18. O3-Acetyl-L-serine acetate-lyase (adding hydrogen sulfide), EC 2.5.1.47, 2.5.1.65, 4.2.99.8
   H2S + O-Acetyl-L-serine -> Acetate + H+ + L-Cysteine  (cytosol)

19. L-Cysteine:oxygen oxidoreductase, EC 1.13.11.20
   O2 + L-Cysteine -> H+ + 3-Sulfinoalanine  (cytosol)